Inorganic Ion Transport and Metabolism in Parageobacillus caldoxylosilyticus NBRC 107762
Subsystem of EMBL GEMs Parageobacillus caldoxylosilyticus NBRC 107762, a genome-scale metabolic model of Parageobacillus caldoxylosilyticus NBRC 107762. It holds 35 reactions and 11 genes.
The model file names no subsystems; reactions are grouped by the subsystem or pathway that their identifiers have in BiGG, VMH, KEGG or MetaCyc, so a group may be only a fragment of its pathway.

- H+ [cytosol] + 2 Chloride [periplasm] => 2 Chloride [cytosol] + H+ [periplasm]. Chloride transport out via proton antiport (2:1) (periplasm), no gene assigned.
- 4 Cu+ + 4 H+ + O2 => 4 Cu2+ + 2 H2O in the periplasm. Cuprous Oxidase (Cu+1) (EC 1.16.3), encoded by WP_042411275.1 or WP_042412036.1.
- Cu2+ [periplasm] => Cu2+ [cytosol]. Copper transport in via permease (no H+), encoded by WP_017436213.1 or WP_042411497.1.
- ATP [cytosol] + Cu2+ [cytosol] + H2O [cytosol] => ADP [cytosol] + H+ [cytosol] + Phosphate [cytosol] + Cu2+ [periplasm]. Copper (Cu+2) ABC transporter (periplasm) (EC 3.6.3.4), encoded by WP_042409442.1 or WP_042411719.1.
- Reduced FMN + Methanesulfonate + O2 => Formaldehyde + FMN + H+ + H2O + Sulfite in the cytosol. FMNH2-dependent monooxygenase (methanesulfonate) (EC 1.14.14.5), encoded by WP_042409243.1.
- ATP [cytosol] + H2O [cytosol] + Fe2+ [periplasm] => ADP [cytosol] + Fe2+ [cytosol] + H+ [cytosol] + Phosphate [cytosol]. Iron (II) transport via ABC system (periplasm), encoded by WP_042408237.1.
- Fe2+ [periplasm] => Fe2+ [cytosol]. Iron (+2) transport in via permease (no H+), encoded by WP_017436213.1 or WP_042411497.1.
- ATP [cytosol] + H2O [cytosol] + Fe-enterobactin [periplasm] => ADP [cytosol] + Fe-enterobactin [cytosol] + H+ [cytosol] + Phosphate [cytosol]. Fe-enterobactin transport via ABC system (periplasm) (EC 3.6.3.34), no gene assigned.
- Flavin adenine dinucleotide reduced + 2 Fe-enterobactin => 2 Enterochelin + Flavin adenine dinucleotide oxidized + 2 Fe2+ + 2 H+ in the cytosol. Fe-enterobactin reduction (Fe(III)-unloading), no gene assigned.
- Enterochelin [periplasm] + H+ [periplasm] => H+ [cytosol] + Enterochelin [extracellular space]. Enterochelin transport (secretion periplasm), no gene assigned.
- 4 Fe2+ + 4 H+ + O2 => 4 Fe3+ + 2 H2O in the periplasm. Ferroxidase (EC 1.16.3.1), encoded by WP_042411275.1 or WP_042412036.1.
- ATP [cytosol] + H2O [cytosol] + Hg2+ [cytosol] => ADP [cytosol] + H+ [cytosol] + Phosphate [cytosol] + Hg2+ [periplasm]. Mercury (Hg+2) ABC transporter (periplasm), encoded by WP_042409442.1 or WP_042411719.1.
- Potassium [cytosol] + H+ [periplasm] => H+ [cytosol] + Potassium [periplasm]. Potassium transport out via proton antiport (periplasm), encoded by WP_042412254.1.
- ATP [cytosol] + H2O [cytosol] + Magnesium [periplasm] => ADP [cytosol] + H+ [cytosol] + Magnesium [cytosol] + Phosphate [cytosol]. Magnesium (Mg+2) ABC transporter (ubtake, periplasm) (EC 3.6.3.2), encoded by WP_017434846.1.
- Sodium [cytosol] + H+ [periplasm] => H+ [cytosol] + Sodium [periplasm]. Sodium transport out via proton antiport (cytoplasm to periplasm), encoded by WP_042412254.1.
- Ammonium [periplasm] <=> Ammonium [cytosol]. Ammonia reversible transport (periplasm), spontaneous (no gene).
- ATP [cytosol] + H2O [cytosol] + Nickel [cytosol] => ADP [cytosol] + H+ [cytosol] + Phosphate [cytosol] + Nickel [periplasm]. Nickle (Ni+2) ABC transporter (periplasm) (EC 3.6.3.24), encoded by WP_042409442.1 or WP_042411719.1.
- Nickel [cytosol] + H+ [periplasm] => H+ [cytosol] + Nickel [periplasm]. Nickle (Ni+2) transport out via proton antiport (periplasm), encoded by BV455_RS12110.
- Nitric oxide [periplasm] <=> Nitric oxide [cytosol]. NO transport (diffusion), spontaneous (no gene).
- O2 [periplasm] <=> O2 [cytosol]. O2 transport via diffusion (periplasm), spontaneous (no gene).
- ATP [cytosol] + H2O [cytosol] + Salmochelin-S4-Fe-III [periplasm] => ADP [cytosol] + H+ [cytosol] + Phosphate [cytosol] + Salmochelin-S4-Fe-III [cytosol]. Salmochelin S4 Fe III transport via ABC system periplasm, no gene assigned.
- Flavin adenine dinucleotide reduced + 2 Salmochelin-S4-Fe-III => Flavin adenine dinucleotide oxidized + 2 Fe2+ + 2 H+ + 2 Salmochelin-S4 in the cytosol. Salmochelin S4 Fe III reduction Fe III unloading, no gene assigned.
- H+ [periplasm] + Salmochelin-S4 [periplasm] => H+ [cytosol] + Salmochelin-S4 [extracellular space]. Salmochelin S4 transport secretion periplasm, no gene assigned.
- H+ [periplasm] + Sulfate [periplasm] => H+ [cytosol] + Sulfate [cytosol]. Sulfate transport in via proton symport (periplasm to cytoplasm), no gene assigned.
- ATP [cytosol] + Cadmium [cytosol] + H2O [cytosol] => ADP [cytosol] + H+ [cytosol] + Phosphate [cytosol] + Cadmium [periplasm]. Cadmium (Cd+2) ABC transporter (periplasm) (EC 3.6.3.46), encoded by WP_042409442.1 or WP_042411719.1.
- Cadmium [periplasm] => Cadmium [cytosol]. Cadmium (+2) transport in via permease (no H+), encoded by WP_017436213.1 or WP_042411497.1.
- Cadmium [cytosol] + H+ [periplasm] => H+ [cytosol] + Cadmium [periplasm]. Cadmium (Cd+2) transport out via proton antiport (periplasm), encoded by BV455_RS12110.
- ATP [cytosol] + Co2+ [cytosol] + H2O [cytosol] => ADP [cytosol] + H+ [cytosol] + Phosphate [cytosol] + Co2+ [periplasm]. Cobalt (Co+2) ABC transporter (periplasm), encoded by WP_042409442.1 or WP_042411719.1.
- Co2+ [periplasm] => Co2+ [cytosol]. Cobalt transport in via permease (no H+), encoded by WP_017436213.1 or WP_042411497.1.
- Co2+ [cytosol] + H+ [periplasm] => H+ [cytosol] + Co2+ [periplasm]. Cobalt (Co+2) transport out via proton antiport (periplasm), encoded by BV455_RS12110.
- Mn2+ [cytosol] + H+ [periplasm] => H+ [cytosol] + Mn2+ [periplasm]. Manganese (Mn+2) transport out via proton antiport (periplasm), encoded by BV455_RS12110.
- Mn2+ [periplasm] => Mn2+ [cytosol]. Manganese transport in via permease (no H+), encoded by WP_017436213.1 or WP_042411497.1.
- ATP [cytosol] + H2O [cytosol] + Zinc [cytosol] => ADP [cytosol] + H+ [cytosol] + Phosphate [cytosol] + Zinc [periplasm]. Zinc (Zn+2) ABC transporter, efflux (periplasm) (EC 3.6.3.5), encoded by WP_042409442.1 or WP_042411719.1.
- Zinc [periplasm] => Zinc [cytosol]. Zinc transport in via permease (no H+), encoded by WP_017436213.1 or WP_042411497.1.
- Zinc [cytosol] + H+ [periplasm] => H+ [cytosol] + Zinc [periplasm]. Zinc (Zn+2) transport out via proton antiport (periplasm), encoded by BV455_RS12110.